# Vesicle trafficking > exocytic trafficking > cross-kingdom extracellular vesicle trafficking > regulatory protein (TET8/9)

Organism: Arabidopsis thaliana
Source: MapMan bin assignment (MapMan store resource 532)

Genes assigned to this bin (3):
- TET7 (tetraspanin7)
- TET8 (tetraspanin8)
- TET9 (tetraspanin9)

Identifier: 22.4.4.1
Parent bin: Vesicle trafficking > exocytic trafficking > cross-kingdom extracellular vesicle trafficking
